Phosphatidylcholine biosynthesis in Penicillium polonicum

Class: Phospholipid metabolism. Proteins placed by automatic annotation (unreviewed entries).

Member: phosphatidylethanolamine N-methyltransferase (EC 2.1.1.17). Genes: PENPOL_c001G00486 (A0A1V6P2W9)
  a 1,2-diacyl-sn-glycero-3-phosphoethanolamine + S-adenosyl-L-methionine = a 1,2-diacyl-sn-glycero-3-phospho-N-methylethanolamine + S-adenosyl-L-homocysteine + H(+) [RHEA:11164]
Member: phosphatidyl-N-methylethanolamine N-methyltransferase (EC 2.1.1.71). Genes: PENPOL_c010G07147 (A0A1V6NEY1)
  a 1,2-diacyl-sn-glycero-3-phospho-N,N-dimethylethanolamine + S-adenosyl-L-methionine = a 1,2-diacyl-sn-glycero-3-phosphocholine + S-adenosyl-L-homocysteine + H(+) [RHEA:32739]
  a 1,2-diacyl-sn-glycero-3-phospho-N-methylethanolamine + S-adenosyl-L-methionine = a 1,2-diacyl-sn-glycero-3-phospho-N,N-dimethylethanolamine + S-adenosyl-L-homocysteine + H(+) [RHEA:32735]
